# Mismatch repair - Brucella sp. 2002734562
KEGG pathway bru03430
Organism: Brucella sp. 2002734562 (Prokaryotes > Bacteria > Alphaproteobacteria > Brucella)
Genes are placed on KEGG's reference pathway by orthology. The organism may not use every step.
Class: Genetic Information Processing > Replication and repair

[Genes]
BFS01_00680: DNA mismatch repair protein MutS [K03555]
BFS01_11415: DNA mismatch repair protein MutL [K03572]
BFS01_06810: ATP-dependent DNA helicase [K03657; EC 5.6.2.4]
BFS01_12665: exodeoxyribonuclease VII large subunit [K03601; EC 3.1.11.6]
BFS01_02160: exodeoxyribonuclease VII small subunit [K03602; EC 3.1.11.6]
BFS01_06140: single-stranded-DNA-specific exonuclease RecJ [K07462; EC 3.1.-.-]
BFS01_05370: single-stranded DNA-binding protein [K03111]
BFS01_04010: DNA polymerase III subunit alpha [K02337; EC 2.7.7.7]
BFS01_00010: DNA polymerase III subunit beta [K02338; EC 2.7.7.7]
BFS01_00150: DNA polymerase III subunit gamma/tau [K02343; EC 2.7.7.7]
BFS01_09790: DNA polymerase III subunit delta [K02340; EC 2.7.7.7]
BFS01_04830: DNA polymerase III subunit delta' [K02341; EC 2.7.7.7]
BFS01_09865: DNA polymerase III subunit epsilon [K02342; EC 2.7.7.7]
BFS01_13295: DNA polymerase III subunit epsilon [K02342; EC 2.7.7.7]
BFS01_14920: DNA polymerase III subunit epsilon [K02342; EC 2.7.7.7]
BFS01_03370: DNA polymerase III subunit chi [K02339; EC 2.7.7.7]
BFS01_06845: DNA ligase (NAD(+)) LigA [K01972; EC 6.5.1.2]
